Monobactam biosynthesis - Streptomyces spongiicola
KEGG pathway sspo00261
Organism: Streptomyces spongiicola (Prokaryotes > Bacteria > Actinomycetota > Streptomyces)
The steps and any description are KEGG's general ones. This genome's genes are matched to them by orthology.
Class: Metabolism > Biosynthesis of other secondary metabolites

Reactions
  L-4-Hydroxyphenylglycine + L-Arginine + L-Serine => Nocardicin G. 5 ATP + 3 L-4-Hydroxyphenylglycine + L-Arginine + L-Serine + H2O <=> 5 AMP + 5 Diphosphate + Nocardicin G + L-4-Hydroxyphenylglycyl-L-arginine (R10880). Catalysed by MbtH protein: DDQ41_16145, DDQ41_25575.
  L-Aspartate => 4-Phospho-L-aspartate. ATP + L-Aspartate <=> ADP + 4-Phospho-L-aspartate (R00480, EC 2.7.2.4). Catalysed by aspartate kinase: DDQ41_17245.
  Sulfate => Adenylyl sulfate. ATP + Sulfate <=> Diphosphate + Adenylyl sulfate (R00529, EC 2.7.7.4). Catalysed by sulfate adenylyltransferase subunit 1: DDQ41_26400; sulfate adenylyltransferase subunit 2: DDQ41_26405.
  Pyruvate + L-Aspartate 4-semialdehyde => (2S,4S)-4-Hydroxy-2,3,4,5-tetrahydrodipicolinate. L-Aspartate 4-semialdehyde + Pyruvate <=> (2S,4S)-4-Hydroxy-2,3,4,5-tetrahydrodipicolinate + H2O (R10147, EC 4.3.3.7). Catalysed by 4-hydroxy-tetrahydrodipicolinate synthase: dapA (DDQ41_02190), DDQ41_19365, dapA (DDQ41_24165).
  (2S,4S)-4-Hydroxy-2,3,4,5-tetrahydrodipicolinate => 2,3,4,5-Tetrahydrodipicolinate. 2,3,4,5-Tetrahydrodipicolinate + NAD+ + H2O <=> (2S,4S)-4-Hydroxy-2,3,4,5-tetrahydrodipicolinate + NADH + H+ (R04198, EC 1.17.1.8). Catalysed by 4-hydroxy-tetrahydrodipicolinate reductase: DDQ41_24140.
  (2S,4S)-4-Hydroxy-2,3,4,5-tetrahydrodipicolinate => 2,3,4,5-Tetrahydrodipicolinate. 2,3,4,5-Tetrahydrodipicolinate + NADP+ + H2O <=> (2S,4S)-4-Hydroxy-2,3,4,5-tetrahydrodipicolinate + NADPH + H+ (R04199, EC 1.17.1.8). Catalysed by 4-hydroxy-tetrahydrodipicolinate reductase: DDQ41_24140.

Other genes on the map
  DDQ41_06850: aspartate-semialdehyde dehydrogenase [K00133; EC 1.2.1.11]
  DDQ41_17250: aspartate-semialdehyde dehydrogenase [K00133; EC 1.2.1.11]
